MapMan bin: Protein translocation > mitochondrion > inner mitochondrion membrane TIM translocation system > component Tim17
Species: Secale cereale
Database: MapMan bin assignment (PLAZA 5.0)
Identifier: 23.2.3.4
Parent bin: Protein translocation > mitochondrion > inner mitochondrion membrane TIM translocation system

Genes assigned to this bin (8):
GWHGASIY006153, GWHGASIY033936, GWHGASIY006155, GWHGASIY006151, GWHGASIY043467, GWHGASIY043466, GWHGASIY006156, GWHGASIY043468
